Pathway: Teichoic acid biosynthesis - Thermaerobacillus caldiproteolyticus
KEGG pathway acai00552
Organism: Thermaerobacillus caldiproteolyticus (Prokaryotes > Bacteria > Bacilli > Thermaerobacillus)
Projected from a reference pathway through KEGG orthologs, so not all of it need apply to this organism.
Class: Metabolism > Glycan biosynthesis and metabolism

## Reactions
* di-trans,poly-cis-Undecaprenyl diphosphate => di-trans,poly-cis-Undecaprenyl phosphate. di-trans,poly-cis-Undecaprenyl diphosphate + H2O <=> di-trans,poly-cis-Undecaprenyl phosphate + Orthophosphate (R05627, EC 3.6.1.27). Catalysed by undecaprenyl-diphosphatase: bacA (ISX45_00160), ISX45_10885, ISX45_16930; undecaprenyl-diphosphatase: ISX45_07205, ISX45_08580.
* UDP-N-acetyl-D-glucosamine + di-trans,poly-cis-Undecaprenyl phosphate => N-Acetyl-alpha-D-glucosaminyl-diphospho-ditrans,octacis-undecaprenol. UDP-N-acetyl-D-glucosamine + di-trans,poly-cis-Undecaprenyl phosphate <=> N-Acetyl-alpha-D-glucosaminyl-diphospho-ditrans,octacis-undecaprenol + UMP (R12859, EC 2.7.8.33). Catalysed by UDP-GlcNAc:undecaprenyl-phosphate/decaprenyl-phosphate GlcNAc-1-phosphate transferase: ISX45_14295.
* N-Acetyl-alpha-D-glucosaminyl-diphospho-ditrans,octacis-undecaprenol + UDP-N-acetyl-D-mannosamine => N-Acetyl-beta-D-mannosaminyl-(1->4)-N-acetyl-alpha-D-glucosaminyl-diphospho-ditrans,octacis-undecaprenol. UDP-N-acetyl-D-mannosamine + N-Acetyl-alpha-D-glucosaminyl-diphospho-ditrans,octacis-undecaprenol <=> N-Acetyl-beta-D-mannosaminyl-(1->4)-N-acetyl-alpha-D-glucosaminyl-diphospho-ditrans,octacis-undecaprenol + UDP (R06129, EC 2.4.1.187). Catalysed by N-acetylglucosaminyldiphosphoundecaprenol N-acetyl-beta-D-mannosaminyltransferase: ISX45_14515.
* UDP-D-glucose + 1,2-Diacyl-sn-glycerol => beta-Glc-DAG. UDP-D-glucose + 1,2-Diacyl-sn-glycerol <=> UDP + beta-Glc-DAG (R12898, EC 2.4.1.315). Catalysed by processive 1,2-diacylglycerol beta-glucosyltransferase: ISX45_05385, ISX45_09770, ISX45_17035.
* UDP-D-glucose + beta-Glc-DAG => Glc2-DAG. UDP-D-glucose + beta-Glc-DAG <=> UDP + Glc2-DAG (R12899, EC 2.4.1.315). Catalysed by processive 1,2-diacylglycerol beta-glucosyltransferase: ISX45_05385, ISX45_09770, ISX45_17035.
* Phosphatidylglycerol + Glc2-DAG => GroP-Glc2DAG. Phosphatidylglycerol + Glc2-DAG <=> 1,2-Diacyl-sn-glycerol + GroP-Glc2DAG (R12900, EC 2.7.8.20). Catalysed by lipoteichoic acid synthase: ISX45_10405, ISX45_16920.
* Phosphatidylglycerol + GroP-Glc2DAG => Polyglycerolphosphate lipoteichoic acid. n Phosphatidylglycerol + GroP-Glc2DAG <=> n 1,2-Diacyl-sn-glycerol + Polyglycerolphosphate lipoteichoic acid (R12901). Catalysed by lipoteichoic acid synthase: ISX45_10405, ISX45_16920.
* Phosphatidylglycerol + GroP-Gal-Glc-DAG => Polyglycerolphosphate lipoteichoic acid. n Phosphatidylglycerol + GroP-Gal-Glc-DAG <=> n 1,2-Diacyl-sn-glycerol + Polyglycerolphosphate lipoteichoic acid (R12813). Catalysed by lipoteichoic acid synthase: ISX45_10405, ISX45_16920.

## Other genes on the map
* ISX45_07955: LCP family protein [K01005; EC 2.7.8.-]
* ISX45_14290: LCP family protein [K01005; EC 2.7.8.-]
* ISX45_14540: LytR family transcriptional regulator [K01005; EC 2.7.8.-]
